Pathway: Phenylalanine, tyrosine and tryptophan biosynthesis - Serratia rhizosphaerae
KEGG pathway srhz00400
Organism: Serratia rhizosphaerae (Prokaryotes > Bacteria > Enterobacteria > Serratia)
Derived from the reference map by orthology, which does not show that the pathway is active here.
Class: Metabolism > Amino acid metabolism

[Shikimate pathway, phosphoenolpyruvate + erythrose-4P => chorismate (module M00022, complete in this genome)]
1) Phosphoenolpyruvate + D-Erythrose 4-phosphate => 2-Dehydro-3-deoxy-D-arabino-heptonate 7-phosphate. Phosphoenolpyruvate + D-Erythrose 4-phosphate + H2O <=> 2-Dehydro-3-deoxy-D-arabino-heptonate 7-phosphate + Orthophosphate (R01826, EC 2.5.1.54). Catalysed by 3-deoxy-7-phosphoheptulonate synthase: aroG (FO014_03890), FO014_05715, FO014_23345.
2) 2-Dehydro-3-deoxy-D-arabino-heptonate 7-phosphate => 3-Dehydroquinate. 2-Dehydro-3-deoxy-D-arabino-heptonate 7-phosphate <=> 3-Dehydroquinate + Orthophosphate (R03083, EC 4.2.3.4). Catalysed by 3-dehydroquinate synthase: aroB (FO014_11375).
3) 3-Dehydroquinate <=> 3-Dehydroshikimate. 3-Dehydroquinate <=> 3-Dehydroshikimate + H2O (R03084, EC 4.2.1.10). Catalysed by 3-dehydroquinate dehydratase II: aroQ (FO014_00015), aroQ (FO014_12310).
4) 3-Dehydroshikimate <=> Shikimate. Shikimate + NADP+ <=> 3-Dehydroshikimate + NADPH + H+ (R02413, EC 1.1.1.25). Catalysed by shikimate dehydrogenase: aroE (FO014_11860), FO014_13170.
5) Shikimate => Shikimate 3-phosphate. ATP + Shikimate <=> ADP + Shikimate 3-phosphate (R02412, EC 2.7.1.71). Catalysed by shikimate kinase: aroL (FO014_05105), aroK (FO014_11370).
6) Shikimate 3-phosphate <=> 5-O-(1-Carboxyvinyl)-3-phosphoshikimate. Phosphoenolpyruvate + Shikimate 3-phosphate <=> Orthophosphate + 5-O-(1-Carboxyvinyl)-3-phosphoshikimate (R03460, EC 2.5.1.19). Catalysed by 3-phosphoshikimate 1-carboxyvinyltransferase: aroA (FO014_02045).
7) 5-O-(1-Carboxyvinyl)-3-phosphoshikimate => Chorismate. 5-O-(1-Carboxyvinyl)-3-phosphoshikimate <=> Chorismate + Orthophosphate (R01714, EC 4.2.3.5). Catalysed by chorismate synthase: aroC (FO014_17540).

[Tryptophan biosynthesis, chorismate => tryptophan (module M00023, complete in this genome)]
1) Chorismate => Anthranilate. Chorismate + Ammonia <=> Anthranilate + Pyruvate + H2O (R00985, EC 4.1.3.27). Catalysed by anthranilate synthase component I: FO014_21115; anthranilate synthase component II: FO014_21110. Alternatively: Chorismate + L-Glutamine <=> Anthranilate + Pyruvate + L-Glutamate (R00986, EC 4.1.3.27). Catalysed by anthranilate synthase component I: FO014_21115; anthranilate synthase component II: FO014_21110.
2) Anthranilate <=> N-(5-Phospho-D-ribosyl)anthranilate. N-(5-Phospho-D-ribosyl)anthranilate + Diphosphate <=> Anthranilate + 5-Phospho-alpha-D-ribose 1-diphosphate (R01073, EC 2.4.2.18). Catalysed by anthranilate phosphoribosyltransferase: trpD (FO014_21105).
3) N-(5-Phospho-D-ribosyl)anthranilate <=> 1-(2-Carboxyphenylamino)-1-deoxy-D-ribulose 5-phosphate (R03509, EC 5.3.1.24). Catalysed by indole-3-glycerol phosphate synthase / phosphoribosylanthranilate isomerase: trpCF (FO014_21100).
4) 1-(2-Carboxyphenylamino)-1-deoxy-D-ribulose 5-phosphate <=> Indoleglycerol phosphate. 1-(2-Carboxyphenylamino)-1-deoxy-D-ribulose 5-phosphate <=> Indoleglycerol phosphate + CO2 + H2O (R03508, EC 4.1.1.48). Catalysed by indole-3-glycerol phosphate synthase / phosphoribosylanthranilate isomerase: trpCF.
5) Indoleglycerol phosphate <=> L-Tryptophan. L-Serine + Indoleglycerol phosphate <=> L-Tryptophan + D-Glyceraldehyde 3-phosphate + H2O (R02722, EC 4.2.1.20). Catalysed by tryptophan synthase alpha chain: trpA (FO014_21090); tryptophan synthase beta chain: trpB (FO014_21095).

[Phenylalanine biosynthesis, chorismate => phenylpyruvate => phenylalanine (module M00024, complete in this genome)]
1) Chorismate <=> Prephenate (R01715, EC 5.4.99.5). Catalysed by chorismate mutase: FO014_00125; chorismate mutase / prephenate dehydratase: pheA (FO014_05705); chorismate mutase / prephenate dehydrogenase: tyrA (FO014_05710).
2) Prephenate => Phenylpyruvate. Prephenate <=> Phenylpyruvate + H2O + CO2 (R01373, EC 4.2.1.51, 4.2.1.91). Catalysed by cyclohexadienyl dehydratase: FO014_12110; chorismate mutase / prephenate dehydratase: pheA.
3) Phenylpyruvate <=> L-Phenylalanine. L-Phenylalanine + 2-Oxoglutarate <=> Phenylpyruvate + L-Glutamate (R00694, EC 2.6.1.1, 2.6.1.57, 2.6.1.9). Catalysed by aspartate aminotransferase: FO014_01930; histidinol-phosphate aminotransferase: hisC (FO014_02430), FO014_22415; aromatic-amino-acid transaminase: FO014_12120, FO014_18840.

[Tyrosine biosynthesis, chorismate => HPP => tyrosine (module M00025, complete in this genome)]
1) Chorismate <=> Prephenate. Reaction R01715 (FO014_00125, pheA, tyrA), as in step 1 of module M00024.
2) Prephenate <=> 3-(4-Hydroxyphenyl)pyruvate. Prephenate + NAD+ <=> 3-(4-Hydroxyphenyl)pyruvate + CO2 + NADH + H+ (R01728, EC 1.3.1.12). Catalysed by chorismate mutase / prephenate dehydrogenase: tyrA.
3) 3-(4-Hydroxyphenyl)pyruvate <=> L-Tyrosine. L-Tyrosine + 2-Oxoglutarate <=> 3-(4-Hydroxyphenyl)pyruvate + L-Glutamate (R00734, EC 2.6.1.1, 2.6.1.57, 2.6.1.9). Catalysed by aspartate aminotransferase: FO014_01930; histidinol-phosphate aminotransferase: hisC, FO014_22415; aromatic-amino-acid transaminase: FO014_12120, FO014_18840.

[Further reactions]
Prephenate => L-Arogenate. Oxaloacetate + L-Arogenate <=> L-Aspartate + Prephenate (R01731, EC 2.6.1.57). Catalysed by aromatic-amino-acid transaminase: FO014_12120, FO014_18840.
L-Arogenate => L-Phenylalanine. L-Arogenate <=> L-Phenylalanine + H2O + CO2 (R00691, EC 4.2.1.51, 4.2.1.91). Catalysed by cyclohexadienyl dehydratase: FO014_12110; chorismate mutase / prephenate dehydratase: pheA.
Shikimate <=> 3-Dehydroshikimate. Shikimate + PQQ <=> 3-Dehydroshikimate + PQQH2 (R02415, EC 1.1.5.8). Catalysed by quinate dehydrogenase (quinone): FO014_02060, FO014_22060.
Indoleglycerol phosphate <=> Indole. Indoleglycerol phosphate <=> Indole + D-Glyceraldehyde 3-phosphate (R02340, EC 4.2.1.20). Catalysed by tryptophan synthase alpha chain: trpA; tryptophan synthase beta chain: trpB.
Indole => L-Tryptophan. L-Serine + Indole <=> L-Tryptophan + H2O (R00674, EC 4.2.1.20). Catalysed by tryptophan synthase alpha chain: trpA; tryptophan synthase beta chain: trpB.
Quinate <=> 3-Dehydroquinate. Quinate + PQQ <=> PQQH2 + 3-Dehydroquinate (R01873, EC 1.1.5.8). Catalysed by quinate dehydrogenase (quinone): FO014_02060, FO014_22060.

[Modules complete in this genome]
Shikimate pathway, phosphoenolpyruvate + erythrose-4P => chorismate (M00022)
Tryptophan biosynthesis, chorismate => tryptophan (M00023)
Phenylalanine biosynthesis, chorismate => phenylpyruvate => phenylalanine (M00024)
Tyrosine biosynthesis, chorismate => HPP => tyrosine (M00025)
